# RIBOSOME_BIOGENESIS_IN_EUKARYOTES

Organism: Gossypium arboreum
Source: PlantGSEA

ko03008 Ribosome biogenesis in eukaryotes

Genes (75):
- Cotton_A_23178
- Cotton_A_34787
- Cotton_A_03602
- Cotton_A_12013
- Cotton_A_26933
- Cotton_A_19600
- Cotton_A_15001
- Cotton_A_36137
- Cotton_A_32945
- Cotton_A_22417
- Cotton_A_13103
- Cotton_A_06000
- Cotton_A_16853
- Cotton_A_26633
- Cotton_A_15016
- Cotton_A_19967
- Cotton_A_05324
- Cotton_A_19919
- Cotton_A_26605
- Cotton_A_05575
- Cotton_A_32477
- Cotton_A_10524
- Cotton_A_25194
- Cotton_A_36607
- Cotton_A_17616
- Cotton_A_18742
- Cotton_A_04673
- Cotton_A_16414
- Cotton_A_03199
- Cotton_A_37356
- Cotton_A_19744
- Cotton_A_10986
- Cotton_A_02926
- Cotton_A_26127
- Cotton_A_35216
- Cotton_A_32163
- Cotton_A_16032
- Cotton_A_25890
- Cotton_A_27716
- Cotton_A_16833
- Cotton_A_16916
- Cotton_A_18547
- Cotton_A_01887
- Cotton_A_02162
- Cotton_A_02424
- Cotton_A_09152
- Cotton_A_16859
- Cotton_A_23519
- Cotton_A_32007
- Cotton_A_24559
- Cotton_A_25706
- Cotton_A_29175
- Cotton_A_10444
- Cotton_A_27513
- Cotton_A_07181
- Cotton_A_19601
- Cotton_A_13791
- Cotton_A_25891
- Cotton_A_14361
- Cotton_A_13682
- Cotton_A_13174
- Cotton_A_14627
- Cotton_A_01924
- Cotton_A_18589
- Cotton_A_37423
- Cotton_A_16557
- Cotton_A_02958
- Cotton_A_02625
- Cotton_A_09759
- Cotton_A_08183
- Cotton_A_14648
- Cotton_A_33409
- Cotton_A_37300
- Cotton_A_30154
- Cotton_A_18901
